Target: Hnrnpa3
Organism: Rattus norvegicus (translated from human by orthology)
Evidence: text mining, prediction, high-throughput screens or automatic expansion of pathway diagrams; not curated as such by hand
Identifier: Q6URK4
Protein name: Heterogeneous nuclear ribonucleoprotein A3

Text-mined or predicted regulation:
E2f4 regulates transcription of Hnrnpa3 [HTRIdb, PAZAR, DoRothEA confidence D; PMID 17531812]
Transcription factors without a cited paper, each regulates transcription of Hnrnpa3: A0A8I6AE94, Atf2, Cux1, Zfx [ReMap, DoRothEA confidence D]; A6K7B1, Cebpb, Ep300, Foxa1, Hnf4g, Jun, Jund [ENCODE-distal]; Ets1, Fos, Runx1, Tfap2c [PAZAR, DoRothEA confidence D]; Hnf4a [ENCODE-distal, PAZAR, DoRothEA confidence D]; Smad5 [ARACNe-GTEx, ReMap, DoRothEA confidence C]; Sp4 [HOCOMOCO, ReMap, DoRothEA confidence C]